L-histidine biosynthesis in Streptomyces regalis

Class: Amino-acid biosynthesis. Proteins placed by automatic annotation (unreviewed entries).

Sub-pathway: L-histidine from 5-phospho-alpha-D-ribose 1-diphosphate
Step 1 of 9: ATP phosphoribosyltransferase (EC 2.4.2.17). Genes: hisG (ADL12_22535, A0A101JUX8)
  1-(5-phospho-beta-D-ribosyl)-ATP + diphosphate = 5-phospho-alpha-D-ribose 1-diphosphate + ATP [RHEA:18473]
Step 2 of 9: phosphoribosyl-ATP diphosphatase (EC 3.6.1.31). Genes: hisE (ADL12_22540, A0A117MS95)
  1-(5-phospho-beta-D-ribosyl)-ATP + H2O = 1-(5-phospho-beta-D-ribosyl)-5'-AMP + diphosphate + H(+) [RHEA:22828]
Step 3 of 9: phosphoribosyl-AMP cyclohydrolase (EC 3.5.4.19); phosphoribosyl-ATP diphosphatase (EC 3.6.1.31). Genes: hisI (ADL12_35350, A0A117MMB2)
  1-(5-phospho-beta-D-ribosyl)-5'-AMP + H2O = 1-(5-phospho-beta-D-ribosyl)-5-[(5-phospho-beta-D-ribosylamino)methylideneamino]imidazole-4-carboxamide [RHEA:20049]
  1-(5-phospho-beta-D-ribosyl)-ATP + H2O = 1-(5-phospho-beta-D-ribosyl)-5'-AMP + diphosphate + H(+) [RHEA:22828]
Step 4 of 9: 1-(5-phosphoribosyl)-5-[(5-phosphoribosylamino)methylideneamino]imidazole-4-carboxamide isomerase (EC 5.3.1.16); phosphoribosylanthranilate isomerase (EC 5.3.1.24). Genes: priA (ADL12_35380, A0A101JED1)
  1-(5-phospho-beta-D-ribosyl)-5-[(5-phospho-beta-D-ribosylamino)methylideneamino]imidazole-4-carboxamide = 5-[(5-phospho-1-deoxy-D-ribulos-1-ylimino)methylamino]-1-(5-phospho-beta-D-ribosyl)imidazole-4-carboxamide [RHEA:15469]
  N-(5-phospho-beta-D-ribosyl)anthranilate = 1-(2-carboxyphenylamino)-1-deoxy-D-ribulose 5-phosphate [RHEA:21540]
Step 5 of 9: imidazole glycerol-phosphate synthase (EC 4.3.2.10). Genes: hisF (ADL12_35370, A0A101JEC0)
  5-[(5-phospho-1-deoxy-D-ribulos-1-ylimino)methylamino]-1-(5-phospho-beta-D-ribosyl)imidazole-4-carboxamide + L-glutamine = D-erythro-1-(imidazol-4-yl)glycerol 3-phosphate + 5-amino-1-(5-phospho-beta-D-ribosyl)imidazole-4-carboxamide + L-glutamate + H(+) [RHEA:24793]
Step 5 of 9: imidazole glycerol-phosphate synthase (EC 4.3.2.10); glutaminase (EC 3.5.1.2). Genes: hisH (ADL12_35385, A0A101JE92)
  5-[(5-phospho-1-deoxy-D-ribulos-1-ylimino)methylamino]-1-(5-phospho-beta-D-ribosyl)imidazole-4-carboxamide + L-glutamine = D-erythro-1-(imidazol-4-yl)glycerol 3-phosphate + 5-amino-1-(5-phospho-beta-D-ribosyl)imidazole-4-carboxamide + L-glutamate + H(+) [RHEA:24793]
  L-glutamine + H2O = L-glutamate + NH4(+) [RHEA:15889]
Step 6 of 9: imidazoleglycerol-phosphate dehydratase (EC 4.2.1.19). Genes: hisB (ADL12_35395, A0A101JEN7)
  D-erythro-1-(imidazol-4-yl)glycerol 3-phosphate = 3-(imidazol-4-yl)-2-oxopropyl phosphate + H2O [RHEA:11040]
Step 7 of 9: histidinol-phosphate transaminase (EC 2.6.1.9). Genes: hisC (ADL12_35400, A0A117MMC6)
  L-histidinol phosphate + 2-oxoglutarate = 3-(imidazol-4-yl)-2-oxopropyl phosphate + L-glutamate [RHEA:23744]
Step 8 of 9: histidinol-phosphatase (EC 3.1.3.15). Genes: ADL12_09490 (A0A0X3VD61)
  L-histidinol phosphate + H2O = L-histidinol + phosphate [RHEA:14465]
Step 9 of 9: histidinol dehydrogenase (EC 1.1.1.23). Genes: hisD (ADL12_35405, A0A101JEG7)
  L-histidinol + 2 NAD(+) + H2O = L-histidine + 2 NADH + 3 H(+) [RHEA:20641]
